Adenosylcobalamin biosynthesis in Paraurantiacibacter namhicola

Class: Cofactor biosynthesis. Proteins placed by automatic annotation (unreviewed entries).

Sub-pathway: adenosylcobalamin from cob(II)yrinate a,c-diamide
Step 2 of 7: corrinoid adenosyltransferase (EC 2.5.1.17). Genes: A6F65_00238 (A0A1C7D523)
  2 cob(II)yrinate a,c diamide + reduced [electron-transfer flavoprotein] + 2 ATP = 2 adenosylcob(III)yrinate a,c-diamide + 2 triphosphate + oxidized [electron-transfer flavoprotein] + 3 H(+) [RHEA:11528]
  2 cob(II)alamin + reduced [electron-transfer flavoprotein] + 2 ATP = 2 adenosylcob(III)alamin + 2 triphosphate + oxidized [electron-transfer flavoprotein] + 3 H(+) [RHEA:28671]
